Pathway: Terpenoid backbone biosynthesis - Francisella hispaniensis 3523
KEGG pathway fcn00900
Organism: Francisella hispaniensis 3523 (Prokaryotes > Bacteria > other Gammaproteobacteria > Francisella)
The steps and any description are KEGG's general ones. This genome's genes are matched to them by orthology.
Class: Metabolism > Metabolism of terpenoids and polyketides

Terpenoids, also known as isoprenoids, are a large class of natural products consisting of isoprene (C5) units. There are two biosynthetic pathways, the mevalonate pathway and the non-mevalonate pathway or the MEP/DOXP pathway, for the terpenoid building blocks: isopentenyl diphosphate (IPP) and dimethylallyl diphosphate (DMAPP). The action of prenyltransferases then generates higher-order building blocks: geranyl diphosphate (GPP), farsenyl diphosphate (FPP), and geranylgeranyl diphosphate (GGPP), which are the precursors of monoterpenoids (C10), sesquiterpenoids (C15), and diterpenoids (C20), respectively. Condensation of these building blocks gives rise to the precursors of sterols (C30) and carotenoids (C40). The MEP/DOXP pathway is absent in higher animals and fungi, but in green plants the MEP/DOXP and mevalonate pathways co-exist in separate cellular compartments. The MEP/DOXP pathway, operating in the plastids, is responsible for the formation of essential oil monoterpenes and linalyl acetate, some sesquiterpenes, diterpenes, and carotenoids and phytol. The mevalonate pathway, operating in the cytosol, gives rise to triterpenes, sterols, and most sesquiterpenes.

## C5 isoprenoid biosynthesis, non-mevalonate pathway (module M00096, partly present)
(1) D-Glyceraldehyde 3-phosphate + Pyruvate <=> 1-Deoxy-D-xylulose 5-phosphate. Pyruvate + D-Glyceraldehyde 3-phosphate <=> 1-Deoxy-D-xylulose 5-phosphate + CO2 (R05636, EC 2.2.1.7). Catalysed by 1-deoxy-D-xylulose-5-phosphate synthase: FN3523_0881.
(2) 1-Deoxy-D-xylulose 5-phosphate => 2-C-Methyl-D-erythritol 4-phosphate. 2-C-Methyl-D-erythritol 4-phosphate + NADP+ <=> 1-Deoxy-D-xylulose 5-phosphate + NADPH + H+ (R05688, EC 1.1.1.267). Catalysed by 1-deoxy-D-xylulose-5-phosphate reductoisomerase: FN3523_1549.
(3) 2-C-Methyl-D-erythritol 4-phosphate => 4-(Cytidine 5'-diphospho)-2-C-methyl-D-erythritol. 2-C-Methyl-D-erythritol 4-phosphate + CTP <=> 4-(Cytidine 5'-diphospho)-2-C-methyl-D-erythritol + Diphosphate (R05633, EC 2.7.7.60). Catalysed by 2-C-methyl-D-erythritol 4-phosphate cytidylyltransferase: FN3523_0568.
(4) 4-(Cytidine 5'-diphospho)-2-C-methyl-D-erythritol => 2-Phospho-4-(cytidine 5'-diphospho)-2-C-methyl-D-erythritol. 4-(Cytidine 5'-diphospho)-2-C-methyl-D-erythritol + ATP <=> 2-Phospho-4-(cytidine 5'-diphospho)-2-C-methyl-D-erythritol + ADP (R05634, EC 2.7.1.148). Catalysed by 4-diphosphocytidyl-2-C-methyl-D-erythritol kinase: FN3523_0132.
(5) 2-Phospho-4-(cytidine 5'-diphospho)-2-C-methyl-D-erythritol => 2-C-Methyl-D-erythritol 2,4-cyclodiphosphate. 2-Phospho-4-(cytidine 5'-diphospho)-2-C-methyl-D-erythritol <=> 2-C-Methyl-D-erythritol 2,4-cyclodiphosphate + CMP (R05637, EC 4.6.1.12). Catalysed by 2-C-methyl-D-erythritol 2,4-cyclodiphosphate synthase: FN3523_0759.
(6) 2-C-Methyl-D-erythritol 2,4-cyclodiphosphate => 1-Hydroxy-2-methyl-2-butenyl 4-diphosphate. 2-C-Methyl-D-erythritol 2,4-cyclodiphosphate + 2 Reduced ferredoxin <=> 1-Hydroxy-2-methyl-2-butenyl 4-diphosphate + H2O + 2 Oxidized ferredoxin (R08689, EC 1.17.7.1). Catalysed by (E)-4-hydroxy-3-methylbut-2-enyl-diphosphate synthase: FN3523_0798. Alternatively: 1-Hydroxy-2-methyl-2-butenyl 4-diphosphate + H2O + Oxidized flavodoxin <=> 2-C-Methyl-D-erythritol 2,4-cyclodiphosphate + Reduced flavodoxin (R10859, EC 1.17.7.3). Catalysed by (E)-4-hydroxy-3-methylbut-2-enyl-diphosphate synthase: FN3523_0798.
(7) 1-Hydroxy-2-methyl-2-butenyl 4-diphosphate => Isopentenyl diphosphate. 1-Hydroxy-2-methyl-2-butenyl 4-diphosphate + 2 Reduced ferredoxin + 2 H+ <=> Isopentenyl diphosphate + 2 Oxidized ferredoxin + H2O (R05884, EC 1.17.7.4). Catalysed by 4-hydroxy-3-methylbut-2-en-1-yl diphosphate reductase: FN3523_0325.
(8) Isopentenyl diphosphate <=> Dimethylallyl diphosphate. Reaction R01123. No gene is listed for this step.

## C10-C20 isoprenoid biosynthesis, bacteria (module M00364, partly present)
(1) Dimethylallyl diphosphate + Isopentenyl diphosphate => Geranyl diphosphate. Dimethylallyl diphosphate + Isopentenyl diphosphate <=> Diphosphate + Geranyl diphosphate (R01658, EC 2.5.1.1). Catalysed by farnesyl diphosphate synthase: FN3523_1537.
(2) Geranyl diphosphate + Isopentenyl diphosphate => trans,trans-Farnesyl diphosphate. Geranyl diphosphate + Isopentenyl diphosphate <=> Diphosphate + trans,trans-Farnesyl diphosphate (R02003, EC 2.5.1.10). Catalysed by farnesyl diphosphate synthase: FN3523_1537.
(3) trans,trans-Farnesyl diphosphate + Isopentenyl diphosphate => Geranylgeranyl diphosphate. Reaction R02061. No gene is listed for this step.

## Further reactions
* 1-Hydroxy-2-methyl-2-butenyl 4-diphosphate => Dimethylallyl diphosphate. Dimethylallyl diphosphate + 2 Oxidized ferredoxin + H2O <=> 1-Hydroxy-2-methyl-2-butenyl 4-diphosphate + 2 Reduced ferredoxin + 2 H+ (R08210, EC 1.17.7.4). Catalysed by 4-hydroxy-3-methylbut-2-en-1-yl diphosphate reductase: FN3523_0325.
* trans,trans-Farnesyl diphosphate => di-trans,poly-cis-Undecaprenyl diphosphate. trans,trans-Farnesyl diphosphate + 8 Isopentenyl diphosphate <=> di-trans,poly-cis-Undecaprenyl diphosphate + 8 Diphosphate (R06447, EC 2.5.1.31). Catalysed by undecaprenyl diphosphate synthase: FN3523_0217.
* trans,trans-Farnesyl diphosphate => all-trans-Octaprenyl diphosphate. trans,trans-Farnesyl diphosphate + 5 Isopentenyl diphosphate <=> all-trans-Octaprenyl diphosphate + 5 Diphosphate (R09248, EC 2.5.1.90). Catalysed by octaprenyl-diphosphate synthase: FN3523_0855.
